Organism: Melospiza melodia. Proteins placed by automatic annotation (unreviewed entries).

Sub-pathway: acetoacetate from (S)-3-hydroxy-3-methylglutaryl-CoA
Step 1 of 1: hydroxymethylglutaryl-CoA lyase (EC 4.1.3.4). Genes: Hmgcll1 (MELMEL_R13682, A0A7K4PIZ3), Hmgcl (MELMEL_R10690, A0A7K4PRK2)
  (3S)-3-hydroxy-3-methylglutaryl-CoA = acetoacetate + acetyl-CoA [RHEA:24404]

Pathway: (S)-3-hydroxy-3-methylglutaryl-CoA degradation (metabolic intermediate metabolism) in Melospiza melodia.
